Lysine biosynthesis - Chryseobacterium camelliae
KEGG pathway ccab00300
Organism: Chryseobacterium camelliae (Prokaryotes > Bacteria > Bacteroidota > Chryseobacterium)
Derived from the reference map by orthology, which does not show that the pathway is active here.
Class: Metabolism > Amino acid metabolism

[Lysine biosynthesis, succinyl-DAP pathway, aspartate => lysine (module M00016, partly present)]
1) L-Aspartate => 4-Phospho-L-aspartate. ATP + L-Aspartate <=> ADP + 4-Phospho-L-aspartate (R00480, EC 2.7.2.4). Catalysed by aspartate kinase: PFY12_00710, PFY12_04640; bifunctional aspartokinase / homoserine dehydrogenase 1: PFY12_11530.
2) 4-Phospho-L-aspartate => L-Aspartate 4-semialdehyde. L-Aspartate 4-semialdehyde + Orthophosphate + NADP+ <=> 4-Phospho-L-aspartate + NADPH + H+ (R02291, EC 1.2.1.11). Catalysed by aspartate-semialdehyde dehydrogenase: PFY12_10725.
3) L-Aspartate 4-semialdehyde => (2S,4S)-4-Hydroxy-2,3,4,5-tetrahydrodipicolinate. L-Aspartate 4-semialdehyde + Pyruvate <=> (2S,4S)-4-Hydroxy-2,3,4,5-tetrahydrodipicolinate + H2O (R10147, EC 4.3.3.7). Catalysed by 4-hydroxy-tetrahydrodipicolinate synthase: dapA (PFY12_12960).
4) (2S,4S)-4-Hydroxy-2,3,4,5-tetrahydrodipicolinate => 2,3,4,5-Tetrahydrodipicolinate. 2,3,4,5-Tetrahydrodipicolinate + NAD+ + H2O <=> (2S,4S)-4-Hydroxy-2,3,4,5-tetrahydrodipicolinate + NADH + H+ (R04198, EC 1.17.1.8). Catalysed by 4-hydroxy-tetrahydrodipicolinate reductase: dapB (PFY12_14095). Alternatively: 2,3,4,5-Tetrahydrodipicolinate + NADP+ + H2O <=> (2S,4S)-4-Hydroxy-2,3,4,5-tetrahydrodipicolinate + NADPH + H+ (R04199, EC 1.17.1.8). Catalysed by 4-hydroxy-tetrahydrodipicolinate reductase: dapB.
5) 2,3,4,5-Tetrahydrodipicolinate => N-Succinyl-2-L-amino-6-oxoheptanedioate. Succinyl-CoA + 2,3,4,5-Tetrahydrodipicolinate + H2O <=> CoA + N-Succinyl-2-L-amino-6-oxoheptanedioate (R04365, EC 2.3.1.117). Catalysed by 2,3,4,5-tetrahydropyridine-2,6-dicarboxylate N-succinyltransferase: PFY12_01865.
6) N-Succinyl-2-L-amino-6-oxoheptanedioate <=> N-Succinyl-LL-2,6-diaminoheptanedioate. N-Succinyl-LL-2,6-diaminoheptanedioate + 2-Oxoglutarate <=> N-Succinyl-2-L-amino-6-oxoheptanedioate + L-Glutamate (R04475, EC 2.6.1.17). Catalysed by acetylornithine/N-succinyldiaminopimelate aminotransferase: PFY12_00445, PFY12_05810.
7) N-Succinyl-LL-2,6-diaminoheptanedioate => LL-2,6-Diaminoheptanedioate. Reaction R02734. No gene is listed for this step.
8) LL-2,6-Diaminoheptanedioate <=> meso-2,6-Diaminoheptanedioate (R02735, EC 5.1.1.7). Catalysed by diaminopimelate epimerase: dapF (PFY12_00285).
9) meso-2,6-Diaminoheptanedioate => L-Lysine. meso-2,6-Diaminoheptanedioate <=> L-Lysine + CO2 (R00451, EC 4.1.1.20). Catalysed by diaminopimelate decarboxylase: lysA (PFY12_08775).

[Further reactions]
  meso-2,6-Diaminoheptanedioate => UDP-N-acetylmuramoyl-L-alanyl-gamma-D-glutamyl-meso-2,6-diaminopimelate. ATP + UDP-N-acetylmuramoyl-L-alanyl-D-glutamate + meso-2,6-Diaminoheptanedioate <=> ADP + Orthophosphate + UDP-N-acetylmuramoyl-L-alanyl-gamma-D-glutamyl-meso-2,6-diaminopimelate (R02788, EC 6.3.2.13). Catalysed by UDP-N-acetylmuramoyl-L-alanyl-D-glutamate--2,6-diaminopimelate ligase: PFY12_09125.
  UDP-N-acetylmuramoyl-L-alanyl-gamma-D-glutamyl-meso-2,6-diaminopimelate => UDP-N-acetylmuramoyl-L-alanyl-D-glutamyl-6-carboxy-L-lysyl-D-alanyl-D-alanine. ATP + UDP-N-acetylmuramoyl-L-alanyl-gamma-D-glutamyl-meso-2,6-diaminopimelate + D-Alanyl-D-alanine <=> ADP + Orthophosphate + UDP-N-acetylmuramoyl-L-alanyl-D-glutamyl-6-carboxy-L-lysyl-D-alanyl-D-alanine (R04617, EC 6.3.2.10). Catalysed by Alr-MurF fusion protein: PFY12_09465; UDP-N-acetylmuramoyl-tripeptide--D-alanyl-D-alanine ligase: murF (PFY12_04275).
  L-Homoserine <=> L-Aspartate 4-semialdehyde. L-Homoserine + NAD+ <=> L-Aspartate 4-semialdehyde + NADH + H+ (R01773, EC 1.1.1.3). Catalysed by bifunctional aspartokinase / homoserine dehydrogenase 1: PFY12_11530.
  L-Homoserine <=> L-Aspartate 4-semialdehyde. L-Homoserine + NADP+ <=> L-Aspartate 4-semialdehyde + NADPH + H+ (R01775, EC 1.1.1.3). Catalysed by bifunctional aspartokinase / homoserine dehydrogenase 1: PFY12_11530.
